Pathway: beta-Lactam resistance - Salinisphaera sp. LB1
KEGG pathway saln01501
Organism: Salinisphaera sp. LB1 (Prokaryotes > Bacteria > other Gammaproteobacteria > Salinisphaera)
Projected from a reference pathway through KEGG orthologs, so not all of it need apply to this organism.
Class: Human Diseases > Drug resistance: antimicrobial

Interactions and regulation (reference wiring, genes placed by orthology)
beta-Lactam antibiotics inhibits SALB1_0455 [mrcA], SALB1_0172 [mrdA]/SALB1_3213 [mrdA], SALB1_2321 [ftsI] and the complex of SALB1_0367 [acrB]/SALB1_1765 [acrB] + SALB1_0368 [acrA]/SALB1_1764 [acrA] + SALB1_0676 [tolC]/SALB1_0366 [oprM].
beta-Lactam antibiotics indirectly activates SALB1_2145 [ampG] and SALB1_1003 [oppA] group (SALB1_1003 [oppA], SALB1_1002 [oppB], SALB1_1001 [oppC], SALB1_1000 [oppD], SALB1_0997 [oppF]).
SALB1_1003 [oppA] group indirectly activates SALB1_2779 [nagZ].
SALB1_2145 [ampG] indirectly activates SALB1_2779 [nagZ].

Genes
SALB1_2145: AmpG permease [K08218]
SALB1_2779: Beta N-acetyl-glucosaminidase [K01207; EC 3.2.1.52]
SALB1_1003: Oligopeptide ABC transporter, periplasmic oligopeptide-binding protein OppA [K15580]
SALB1_1002: Oligopeptide transport system permease protein OppB [K15581]
SALB1_1001: Oligopeptide transport system permease protein OppC [K15582]
SALB1_1000: Oligopeptide transport system permease protein OppB [K15583]
SALB1_0997: Oligopeptide transport ATP-binding protein OppF [K10823]
SALB1_0368: RND efflux system, membrane fusion protein CmeA [K03585]
SALB1_1764: putative Co/Zn/Cd efflux system membrane fusion protein [K03585]
SALB1_0367: RND efflux system, inner membrane transporter CmeB [K18138]
SALB1_1765: RND multidrug efflux transporter [K18138]
SALB1_0366: RND efflux system, outer membrane lipoprotein, NodT family [K18139]
SALB1_0676: outer membrane efflux protein [K12340]
SALB1_0455: Multimodular transpeptidase-transglycosylase [K05366; EC 2.4.99.28, 3.4.16.4]
SALB1_0172: Penicillin-binding protein 2 (PBP-2) [K05515; EC 3.4.16.4]
SALB1_3213: Cell division protein FtsI [Peptidoglycan synthetase] [K05515; EC 3.4.16.4]
SALB1_2321: Cell division protein FtsI [Peptidoglycan synthetase] [K03587; EC 3.4.16.4]
